Cytokinins 7-N-glucoside biosynthesis

Organism: Digitaria exilis
Source: Plant Reactome R-DEX-1119292; GO: cytokinin biosynthetic process (GO:0009691)

Inferred computationally, by protein orthology, from the curated rice pathway; names of forms and residue numbers follow that pathway's proteins.

Parent pathway: Hormone signaling, transport, and metabolism

Steps (the source gives no order):

Step 1. trans-zeatin+UDP-D-glucose->trans-zeatin-7-N-glucoside+UDP
trans-zeatin + UDP-Glc -> trans-zeatin-7-N-glucoside + UDP
Compartment: cytosol
Where:
  UDP-Glc = UDP-alpha-D-glucose(2-)

Step 2. dihydrozeatin+UDP-D-glucose->dihydrozeatin-7-N-dihydrozeatin+UDP
dihydrozeatin + UDP-Glc -> dihydrozeatin-7-N-dihydrozeatin + UDP
Compartment: cytosol

Step 3. isopentenyladenine+UDP-D-glucose->isopentenyladenine-7-N-glucoside+UDP
isopentenyladenine + UDP-Glc -> isopentenyladenine-7-N-glucoside + UDP
Compartment: cytosol
Where:
  isopentenyladenine = N(6)-dimethylallyladenine

Step 4. benzyladenine+UDP-D-glucose->benzyladenine-7-N-glucoside+UDP
benzyladenine + UDP-Glc -> benzyladenine-7-N-glucoside + UDP
Compartment: cytosol
Where:
  benzyladenine = N-benzyladenine

Step 5. kinetin+UDP-D-glucose->kinetin-7-N-glucoside+UDP
kinetin + UDP-Glc -> kinetin-7-N-glucoside + UDP
Compartment: cytosol

Step 6. cis-zeatin+UDP-D-glucose->cis-zeatin-7-N-glucoside+UDP
cis-zeatin + UDP-Glc -> cis-zeatin-7-N-glucoside + UDP
Compartment: cytosol
Catalysed by: UDP glucosyltransferase, hexosyltransferase activity (EC 2.4.1)
Where:
  UDP glucosyltransferase = any of Dexi2B01G0007560, Homologues of cytokinin-N-glucosyltransferase 1 (LOC_OS03G60960.1), Homologues of flavonol-3-O-glycoside-7-O-glucosyltransferase 1 (LOC_OS01G08090.1)
  Homologues of cytokinin-N-glucosyltransferase 1 (LOC_OS03G60960.1) = any of Dexi9B01G0002590, Dexi9B01G0002600, Dexi9A01G0002850, Dexi9A01G0002840
  Homologues of flavonol-3-O-glycoside-7-O-glucosyltransferase 1 (LOC_OS01G08090.1) = any of Dexi5A01G0004660, Dexi5A01G0004670

Step 7. trans-zeatin-O-glucoside+UDP-D-glucose->trans-zeatin-O-glucoside-7-N-glucoside+UDP
trans-zeatin-O-glucoside + UDP-Glc -> trans-zeatin-O-glucoside-7-N-glucoside + UDP
Compartment: cytosol

Participating genes (7): Dexi2B01G0007560, Dexi5A01G0004660, Dexi5A01G0004670, Dexi9A01G0002840, Dexi9A01G0002850, Dexi9B01G0002590, Dexi9B01G0002600